Protein biosynthesis > organelle machinery > mitochondrial ribosome > large ribosomal subunit proteome > component mtRPL5
Lotus japonicus, MapMan bin assignment (PLAZA 5.0)

Identifier: 17.7.1.1.6
Parent bin: Protein biosynthesis > organelle machinery > mitochondrial ribosome > large ribosomal subunit proteome

Genes assigned to this bin (3):
- LjContig00315g0018050
- LjContig00439g0002067
- LjContig00446g0004288
